Organism: Rattus norvegicus (translated from human by orthology)
Evidence: text mining, prediction, high-throughput screens or automatic expansion of pathway diagrams; not curated as such by hand

Text-mined or predicted regulation:
1. Transcription factors without a cited paper, each regulates transcription of [this gene product]: A0A8I5ZMQ8 [ENCODE-proximal, HOCOMOCO, PAZAR, DoRothEA confidence C]; A0A8I5ZW83, A6JX14, Arid3a, Cux1, Grhl2, Klf1, Klf5, Klf6, Mnt, Nr1h2, Sox9, Tp63, Zc3h8 [ReMap, DoRothEA confidence D]; Esr1, Ets1, Gata3, Mitf, Spi1, Tfap2c [PAZAR, DoRothEA confidence D]; Gata1, Hnf4g, Rad21 [ENCODE-proximal]; Gata2, Tal1 [HOCOMOCO, PAZAR, DoRothEA confidence C]; Hnf4a [ENCODE-proximal, HOCOMOCO, PAZAR, ReMap, DoRothEA confidence B]

Target: Tmbim1
Identifier: A0A9K3Y6R8